# Notch3
Organism: Mus musculus (translated from human by orthology)
Evidence: text mining, prediction, high-throughput screens or automatic expansion of pathway diagrams; not curated as such by hand
Identifier: Q61982
Protein name: Neurogenic locus notch homolog protein 3

Text-mined or predicted regulation:
1. Elf3 (ETS-related transcription factor Elf-3) induces transcription of Notch3 [IntAct, DoRothEA confidence D; PMID 26977885]
2. Mef2c induces transcription of Notch3 [ExTRI; PMID 23055528]
3. Myod1 (Myoblast determination protein 1) induces transcription of Notch3 [ExTRI; PMID 20960513]
4. Pax6 (Paired box protein Pax-6) induces transcription of Notch3 [ExTRI; PMID 11866432]
5. Pax7 (Paired box protein Pax-7) induces transcription of Notch3 [ExTRI; PMID 20960513]
6. Pbx1 (Pre-B-cell leukemia transcription factor 1) induces transcription of Notch3 [ExTRI; PMID 18974129]
7. Rbpj (Recombining binding protein suppressor of hairless) induces transcription of Notch3 [ExTRI; PMID 11404076]
8. Ssrp1 (FACT complex subunit SSRP1) induces transcription of Notch3 [ExTRI; PMID 10433920]
9. Transcription factors without a cited paper, each regulates transcription of Notch3: Cebpa, Ctcf, Esr1, Stat1 [PAZAR, DoRothEA confidence D]; Cebpb, Ep300, Foxa1, Foxa2, Gtf2b, Hnf4a, Hnf4g, Jun, Jund, Polr3a, Rxra, Smarcc1, Smc3, Tcf4 [ENCODE-distal]; Clock, Foxp2, Klf9, Mbd2, Neurod1, Nfya, Nfyb, Setdb1, Smad4, Snai2, Zbtb7a [ReMap, DoRothEA confidence D]; Egr1 [JASPAR, PAZAR, ReMap, DoRothEA confidence B]; Fos, Tfap2c [ENCODE-distal, PAZAR, DoRothEA confidence D]